ORGLA01G0392100 targets
Oryza glaberrima, PlantRegMap

Method: promoter motif matches that lie in conserved elements or pass the FunTFBS conservation filter

Targets with a functional binding site (FunTFBS) (19):
EPlOGLG00000014883, EPlOGLG00000016812, EPlOGLG00000017845, EPlOGLG00000020076, EPlOGLG00000032221, EPlOGLG00000032255, EPlOGLG00000033968, EPlOGLG00000037647, EPlOGLG00000039426, EPlOGLG00000039760, ORGLA01G0176500, ORGLA02G0208600, ORGLA03G0119100, ORGLA03G0280400, ORGLA05G0054900, ORGLA05G0189300, ORGLA07G0025400, ORGLA07G0220800, ORGLA09G0072600

Targets with a motif in a conserved element (59):
EPlOGLG00000027417 EPlOGLG00000020163 ORGLA12G0024700 ORGLA09G0075200 EPlOGLG00000029280 EPlOGLG00000009155 EPlOGLG00000039911 EPlOGLG00000020930 ORGLA05G0157600 EPlOGLG00000018134 ORGLA12G0137500 ORGLA11G0215600 EPlOGLG00000007123 EPlOGLG00000036731 EPlOGLG00000010875 EPlOGLG00000027419 ORGLA02G0026500 ORGLA10G0071800 EPlOGLG00000005758 EPlOGLG00000008654 EPlOGLG00000020237 ORGLA06G0144200 EPlOGLG00000014395 ORGLA05G0149100 ORGLA05G0222600
ORGLA04G0202900 EPlOGLG00000036567 ORGLA12G0168500 ORGLA11G0054200 EPlOGLG00000034420 ORGLA05G0016700 EPlOGLG00000012181 ORGLA04G0245200 EPlOGLG00000004048 EPlOGLG00000038576 EPlOGLG00000032053 EPlOGLG00000037892 ORGLA08G0203200 ORGLA12G0121900 ORGLA04G0068500 EPlOGLG00000035785 EPlOGLG00000004665 EPlOGLG00000026262 ORGLA03G0182700 EPlOGLG00000009319 ORGLA10G0060000 EPlOGLG00000027276 ORGLA01G0392100 ORGLA11G0001900 ORGLA10G0121900
ORGLA07G0089100 EPlOGLG00000012676 ORGLA03G0137700 EPlOGLG00000008609 EPlOGLG00000010574 EPlOGLG00000036935 ORGLA12G0080000 ORGLA08G0160500 ORGLA02G0092100
